Vesicle trafficking > post-Golgi trafficking > clathrin coated vesicle (CCV) machinery > AP-1 trans-Golgi network cargo adaptor complex > small subunit sigma (AP1S)
Gossypium hirsutum, MapMan bin assignment (PLAZA 5.0)

Identifier: 22.3.1.2.4
Parent bin: Vesicle trafficking > post-Golgi trafficking > clathrin coated vesicle (CCV) machinery > AP-1 trans-Golgi network cargo adaptor complex

Genes assigned to this bin (6):
Gohir.D02G192400, Gohir.A03G169200, Gohir.D04G150900, Gohir.A04G110600, Gohir.D12G012500, Gohir.A12G012100
